Citric Acid Cycle in Lactobacillus bifermentans DSM 20003
Subsystem of EMBL GEMs Lactobacillus bifermentans DSM 20003, a genome-scale metabolic model of Lactobacillus bifermentans DSM 20003. It holds 8 reactions and 5 genes.
The model file names no subsystems; reactions are grouped by the subsystem or pathway that their identifiers have in BiGG, VMH, KEGG or MetaCyc, so a group may be only a fragment of its pathway.

- L-Malate + Nicotinamide adenine dinucleotide <-> H+ + Nicotinamide adenine dinucleotide - reduced + Oxaloacetate in the cytosol. Malate dehydrogenase (EC 1.1.1.37), encoded by WP_057904048.1.
- Acetyl-CoA + H2O + Oxaloacetate -> Citrate + Coenzyme A + H+ in the cytosol. Citrate synthase (EC 2.3.3.3), encoded by WP_057905262.1.
- Citrate <-> Isocitrate in the cytosol. Aconitase (EC 4.2.1.3), encoded by WP_057905261.1.
- Cis-Aconitate + H2O <-> Isocitrate in the cytosol. Aconitase (half-reaction B, Isocitrate hydro-lyase) (EC 4.2.1.3), encoded by WP_057905261.1.
- Isocitrate + Nicotinamide adenine dinucleotide phosphate <-> 2-Oxoglutarate + CO2 + Nicotinamide adenine dinucleotide phosphate - reduced in the cytosol. Isocitrate dehydrogenase (NADP) (EC 1.1.1.42), encoded by WP_057903430.1.
- 2-Oxoglutarate + H+ -> CO2 + Succinic semialdehyde in the cytosol. 2 oxoglutarate decarboxylase (EC 4.1.1.71), encoded by WP_057904715.1.
- Citrate <-> Cis-Aconitate + H2O in the cytosol. Aconitase (half-reaction A, Citrate hydro-lyase) (EC 4.2.1.3), encoded by WP_057905261.1.
- ATP + Coenzyme A + Succinate <-> ADP + Phosphate + Succinyl-CoA in the cytosol. Succinyl-CoA synthetase (ADP-forming) (EC 6.2.1.5), no gene assigned.